PpGpp biosynthesis in Atopostipes suicloacalis DSM 15692

Class: Purine metabolism. Proteins placed by automatic annotation (unreviewed entries).

Sub-pathway: ppGpp from GTP
Step 1 of 2: GTP diphosphokinase (EC 2.7.6.5). Genes: SAMN02745249_00454 (A0A1M4TJ96)
  GTP + ATP = guanosine 3'-diphosphate 5'-triphosphate + AMP [RHEA:22088]
